Fe-Mo cofactor biosynthesis in Geobacter metallireducens GS-15

Class: Cofactor biosynthesis. Proteins placed by automatic annotation (unreviewed entries).

Other members. Genes: Gmet_2734 (Q39S22), Gmet_1246 (Q39W92), Gmet_0681 (Q39XV1), nifEN (Gmet_0669, Q39XW3)
